# Basal transcription factors - Myotis brandtii (Brandt's bat)
KEGG pathway myb03022
Organism: Myotis brandtii (Brandt's bat) (Eukaryotes > Animals > Mammals > Chiroptera)
Genes are placed on KEGG's reference pathway by orthology. The organism may not use every step.
Class: Genetic Information Processing > Transcription

[Genes]
CDK7 (102244078): cyclin dependent kinase 7 [K02202; EC 2.7.11.22, 2.7.11.23]
TBPL2 (102249491): TATA-box binding protein like 2 [K03120]
TBPL1 (102249574): TATA-box binding protein like 1 [K03120]
102255795: TATA box-binding protein-like protein 1 [K03120]
TBP (102257340): TATA-box binding protein [K03120]
GTF2I (102250056): general transcription factor IIi [K03121]
GTF2A1 (102246900): general transcription factor IIA subunit 1 [K03122]
GTF2A1L (102248120): general transcription factor IIA subunit 1 like [K03122]
102261322: transcription initiation factor IIA subunit 1 [K03122]
GTF2A2 (102256052): general transcription factor IIA subunit 2 [K03123]
GTF2B (102247246): general transcription factor IIB [K03124]
TAF1 (102244657): TATA-box binding protein associated factor 1 [K03125; EC 2.3.1.48, 2.7.11.1]
102263642: transcription initiation factor TFIID subunit 1-like [K03125; EC 2.3.1.48, 2.7.11.1]
102243751: transcription initiation factor TFIID subunit 12 [K03126]
TAF12 (102248963): TATA-box binding protein associated factor 12 [K03126]
TAF13 (102250981): TATA-box binding protein associated factor 13 [K03127]
TAF2 (102247828): TATA-box binding protein associated factor 2 [K03128]
TAF4B (102238701): TATA-box binding protein associated factor 4b [K03129]
TAF4 (102238980): TATA-box binding protein associated factor 4 [K03129]
TAF5L (102239015): TATA-box binding protein associated factor 5 like [K03130]
TAF5 (102256942): TATA-box binding protein associated factor 5 [K03130]
TAF6 (102243640): TATA-box binding protein associated factor 6 [K03131]
TAF6L (102262741): TATA-box binding protein associated factor 6 like [K03131]
TAF7 (102250987): TATA-box binding protein associated factor 7 [K03132]
TAF7L (102258436): TATA-box binding protein associated factor 7 like [K03132]
TAF9B (102248051): TATA-box binding protein associated factor 9b [K03133]
TAF10 (102248827): TATA-box binding protein associated factor 10 [K03134]
TAF11 (102253762): TATA-box binding protein associated factor 11 [K03135]
102264046: transcription initiation factor TFIID subunit 11 [K03135]
GTF2E1 (102251247): general transcription factor IIE subunit 1 [K03136]
GTF2E2 (102241625): general transcription factor IIE subunit 2 [K03137]
GTF2F1 (102251296): general transcription factor IIF subunit 1 [K03138]
GTF2F2 (102254757): general transcription factor IIF subunit 2 [K03139; EC 5.6.2.-]
106723609: general transcription factor IIF subunit 2-like [K03139; EC 5.6.2.-]
GTF2H1 (102246101): general transcription factor IIH subunit 1 [K03141]
GTF2H2 (102248866): general transcription factor IIH subunit 2 [K03142]
GTF2H3 (102262897): general transcription factor IIH subunit 3 [K03143]
GTF2H4 (102248213): general transcription factor IIH subunit 4 [K03144]
CCNH (102247663): cyclin H [K06634]
MNAT1 (102247389): MNAT1, CDK activating kinase assembly factor [K10842]
ERCC3 (102246485): ERCC excision repair 3, TFIIH core complex helicase subunit [K10843; EC 5.6.2.4]
ERCC2 (102256464): ERCC excision repair 2, TFIIH core complex helicase subunit [K10844; EC 5.6.2.3]
GTF2H5 (102260818): general transcription factor IIH subunit 5 [K10845]
TAF9 (102247489): TATA-box binding protein associated factor 9 [K14535]
TAF8 (102251707): TATA-box binding protein associated factor 8 [K14649]
TAF3 (102245008): TATA-box binding protein associated factor 3 [K14650]
TAF15 (102245073): TATA-box binding protein associated factor 15 [K14651]
